Organism: Beta vulgaris subsp. vulgaris
Source: MapMan bin assignment (MapMan store resource 534)

Genes assigned to this bin (1):
- bv7_177340_dggy

MapMan bin: Redox homeostasis > thiol-based redox regulation > thioredoxin reductase activities > ferredoxin-dependent thioredoxin reductase (FTR) complex > subunit beta
Identifier: 10.4.1.2.2
Parent bin: Redox homeostasis > thiol-based redox regulation > thioredoxin reductase activities > ferredoxin-dependent thioredoxin reductase (FTR) complex
